Vang04g00390 targets
Vigna angularis, PlantRegMap

Method: promoter scan with the factor's binding motif, no further support

Genes with the motif in their promoter (112):
Vang0002ss02220, Vang0004ss00310, Vang0010ss00020, Vang0010ss01280, Vang0010ss02990, Vang0026ss00290, Vang0026ss00680, Vang0039ss00140, Vang0041ss00580, Vang0051s00500, Vang0053ss00350, Vang0057ss01240, Vang0069ss02090, Vang0071ss00680, Vang0084s00270, Vang0090s00250, Vang0114s00250, Vang0174s00160, Vang0174s00400, Vang01g00090, Vang01g05510, Vang01g06470, Vang01g09630, Vang01g09790, Vang01g13560,
Vang01g17980, Vang01g18570, Vang0204s00100, Vang0216s00090, Vang0216s00110, Vang0228s00160, Vang0238s00260, Vang0273s00190, Vang02g05320, Vang02g05490, Vang02g07240, Vang02g10060, Vang02g14730, Vang0309s00060, Vang0309s00170, Vang0322s00100, Vang0323s00100, Vang0336s00020, Vang0336s00090, Vang0336s00120, Vang0345s00050, Vang0370s00210, Vang03g03650, Vang03g06990, Vang03g10990,
Vang03g13250, Vang03g17270, Vang0408s00210, Vang0453s00130, Vang0481s00020, Vang04g03340, Vang04g03670, Vang04g05600, Vang0557s00010, Vang0577s00030, Vang05g00020, Vang05g00700, Vang05g04290, Vang05g09660, Vang0626s00010, Vang06g00090, Vang06g00400, Vang06g04620, Vang06g06170, Vang06g07000, Vang06g08130, Vang06g08180, Vang06g08220, Vang06g11180, Vang06g12540,
Vang06g16570, Vang06g17230, Vang06g19260, Vang06g25770, Vang0729s00020, Vang07g01780, Vang07g01940, Vang07g02260, Vang07g05140, Vang07g05470, Vang07g05840, Vang07g06900, Vang07g07440, Vang08g02880, Vang08g04160, Vang08g04220, Vang08g06050, Vang09g02460, Vang09g04600, Vang1058s00010, Vang10g01190, Vang10g02010, Vang11g00290, Vang11g02260, Vang11g03310,
Vang11g07390, Vang11g07610, Vang11g07970, Vang11g09270, Vang11g09420, Vang11g10290, Vang11g13020, Vang11g13590, Vang11g14070, Vang11g14650, Vang11g14740, Vang11g17150
